Citric Acid Cycle in Heliobacterium modesticaldum Ice1 Ice1 ATCC 51547
Subsystem of EMBL GEMs Heliobacterium modesticaldum Ice1 Ice1 ATCC 51547, a genome-scale metabolic model of Heliobacterium modesticaldum Ice1 Ice1 ATCC 51547. It holds 8 reactions and 12 genes.
The model file names no subsystems; reactions are grouped by the subsystem or pathway that their identifiers have in BiGG, VMH, KEGG or MetaCyc, so a group may be only a fragment of its pathway.

reaction | equation | compartment | EC | gene rule | PMID
Aconitase | Citrate ⇌ Isocitrate | cytosol | 4.2.1.3 | WP_012281279.1 | -
Aconitase (half-reaction B, Isocitrate hydro-lyase) | Cis-Aconitate + H2O ⇌ Isocitrate | cytosol | 4.2.1.3 | WP_012281279.1 | -
Isocitrate dehydrogenase (NADP) | Isocitrate + NADP+ ⇌ 2-Oxoglutarate + CO2 + NADPH | cytosol | 1.1.1.42 | WP_083765277.1 | -
Aconitase (half-reaction A, Citrate hydro-lyase) | Citrate ⇌ Cis-Aconitate + H2O | cytosol | 4.2.1.3 | WP_012281279.1 | -
Fumarase | Fumarate + H2O ⇌ L-Malate | cytosol | 4.2.1.2 | WP_012281473.1 and WP_041313064.1 | -
Malate dehydrogenase | L-Malate + NAD+ ⇌ H+ + NADH + Oxaloacetate | cytosol | 1.1.1.37 | WP_012282560.1 or WP_012283768.1 or WP_083765052.1 | -
Succinate dehydrogenase | FADH2 + Fumarate → FAD + Succinate | cytosol | 1.3.5.1 | WP_012281560.1 and WP_012281561.1 and WP_012281562.1 | -
Succinyl-CoA synthetase (ADP-forming) | ATP + CoA + Succinate ⇌ ADP + Phosphate + Succinyl-CoA | cytosol | 6.2.1.5 | WP_012281558.1 and WP_012281559.1 | -

Genes: WP_012281279.1, WP_012281473.1, WP_041313064.1, WP_083765277.1, WP_012282560.1, WP_012283768.1, WP_083765052.1, WP_012281560.1, WP_012281561.1, WP_012281562.1, WP_012281558.1, WP_012281559.1